Coenzyme F420 biosynthesis in Marine Group I thaumarchaeote SCGC AAA799-E16

Class: Cofactor biosynthesis. Proteins placed by automatic annotation (unreviewed entries).

Member: 2-phospho-L-lactate guanylyltransferase (EC 2.7.7.68). Genes: cofC (AAA799E16_01010, A0A081S5R0)
  (2S)-2-phospholactate + GTP + H(+) = (2S)-lactyl-2-diphospho-5'-guanosine + diphosphate [RHEA:63424]
